MapMan bin: Photosynthesis > photophosphorylation > photosystem II > assembly > assembly factor (PAM68)
Species: Brassica oleracea
Database: MapMan bin assignment (PLAZA 5.0)
Identifier: 1.1.1.3.14
Parent bin: Photosynthesis > photophosphorylation > photosystem II > assembly

Genes assigned to this bin (2):
- BolC2t08075H
- BolC3t20441H
